Organism: Rhodoblastus SSC7, genome GCA_013693735.1 (Alphaproteobacteria); 4 of 7 orthologous groups of one pathway present.

- Dcd, dCTP deaminase (COG0717; EC 3.5.4.13): HZY79_00130 (QLP96118.1, 373 aa)
- Dut, dUTP pyrophosphatase (dUTPase) (COG0756; EC 3.6.1.23): HZY79_01470 (QLP96331.1, 574 aa)
- ThyA, Thymidylate synthase (COG0207; EC 2.1.1.45): HZY79_10685 (QLP97751.1, 263 aa)
- Tmk, Thymidylate kinase (COG0125; EC 2.7.4.9): HZY79_12010 (QLP97951.1, 624 aa)
Not found in this genome: NrdD (COG1328), Dut2 (COG4508), ThyX (COG1351)

Pathway or system: Thymidylate biosynthesis.
